A6H9C0
Organism: Rattus norvegicus (translated from human by orthology)
Identifier: A6H9C0

Regulation collected from pathway and interaction resources:
Myc (Myc proto-oncogene protein) inhibits A6H9C0 [SPIKE; PMID 17093053]
A0A0G2JSI8 regulates transcription of A6H9C0 [HTRIdb; PMID 20610535]
Binding partners, no direction known: Ferry3 [HINT, IntAct; PMID 26496610, 33961781, 37267906]